# Caprolactam degradation - Mariprofundus aestuarium
KEGG pathway maes00930
Organism: Mariprofundus aestuarium (Prokaryotes > Bacteria > other Pseudomonadota > Mariprofundus)
Genes are placed on KEGG's reference pathway by orthology. The organism may not use every step.
Class: Metabolism > Xenobiotics biodegradation and metabolism

Reactions:
- 5-Carboxy-2-pentenoyl-CoA => (3S)-3-Hydroxyadipyl-CoA. 5-Carboxy-2-pentenoyl-CoA + H2O <=> (3S)-3-Hydroxyadipyl-CoA (R06942, EC 4.2.1.17). Catalysed by 3-hydroxyacyl-CoA dehydrogenase / enoyl-CoA hydratase / 3-hydroxybutyryl-CoA epimerase: Ga0123461_1721.
- (3S)-3-Hydroxyadipyl-CoA => 3-Oxoadipyl-CoA. (3S)-3-Hydroxyadipyl-CoA + NAD+ <=> 3-Oxoadipyl-CoA + NADH + H+ (R06941, EC 1.1.1.35). Catalysed by 3-hydroxyacyl-CoA dehydrogenase / enoyl-CoA hydratase / 3-hydroxybutyryl-CoA epimerase: Ga0123461_1721.
